Phytoene biosynthesis in Corynebacterium pilosum

Class: Carotenoid biosynthesis. Proteins placed by automatic annotation (unreviewed entries).

Other members. Genes: crtM (NCTC11862_00995, A0A376CL97)
